# transport > metabolite transporters at the mitochondrial membrane;PS > carbon concentrating mechanism

Organism: Chlamydomonas reinhardtii
Source: MapMan bin assignment (MapMan 3, JGI v5.5)

transport > metabolite transporters at the mitochondrial membrane;PS > carbon concentrating mechanism > algal (1):
CHLRE_04g222750v5

Parent bin: transport > metabolite transporters at the mitochondrial membrane;PS
Child terms with annotated genes: transport > metabolite transporters at the mitochondrial membrane;PS > carbon concentrating mechanism > algal (1)
